One subsystem of EMBL GEMs Paenibacillus darwinianus Br, a genome-scale metabolic model of Paenibacillus darwinianus Br: 3 reactions and 1 gene.
The model file names no subsystems; reactions are grouped by the subsystem or pathway that their identifiers have in BiGG, VMH, KEGG or MetaCyc, so a group may be only a fragment of its pathway.

1. Galactose 1 phosphate uridylyltransferase, EC 2.7.7.64
   Alpha-D-Galactose 1-phosphate + H+ + UTP <=> Diphosphate + UDPgalactose  (cytosol)
   Genes: WP_051602334.1

2. Beta-glucuronidase (tryptophanyl)
   H2O + Tryptophanyl-beta-D-glucuronide => D-Glucuronate + H+ + L-Tryptophan  (cytosol)

3. Glucuronosyltransferase (tryptophanyl)
   L-Tryptophan + UDP-D-glucuronate <=> UDP + Tryptophanyl-beta-D-glucuronide  (cytosol)

Subsystem: Galactose metabolism